Organism: Acetilactobacillus jinshanensis. Proteins placed by automatic annotation (unreviewed entries).

Other members. Genes: ELX58_07650 (A0A4V1ALV8)

Pathway: sucrose metabolism (glycan biosynthesis) in Acetilactobacillus jinshanensis.
